A KEGG organism pathway
Organism: Arcticibacterium luteifluviistationis (Prokaryotes > Bacteria > Bacteroidota > Arcticibacterium)
Genes are placed on KEGG's reference pathway by orthology. The organism may not use every step.

Reactions:
  L-Tyrosine => L-Tyrosyl-tRNA(Tyr). ATP + L-Tyrosine + tRNA(Tyr) <=> AMP + Diphosphate + L-Tyrosyl-tRNA(Tyr) (R02918, EC 6.1.1.1). Catalysed by tyrosyl-tRNA synthetase: DJ013_15990.
  L-Alanine => L-Alanyl-tRNA. ATP + L-Alanine + tRNA(Ala) <=> AMP + Diphosphate + L-Alanyl-tRNA (R03038, EC 6.1.1.7). Catalysed by alanyl-tRNA synthetase: DJ013_11260.
  L-Arginine => L-Arginyl-tRNA(Arg). ATP + L-Arginine + tRNA(Arg) <=> AMP + Diphosphate + L-Arginyl-tRNA(Arg) (R03646, EC 6.1.1.19). Catalysed by arginyl-tRNA synthetase: DJ013_08275.
  L-Asparagine => L-Asparaginyl-tRNA(Asn). ATP + L-Asparagine + tRNA(Asn) <=> AMP + Diphosphate + L-Asparaginyl-tRNA(Asn) (R03648, EC 6.1.1.22). Catalysed by asparaginyl-tRNA synthetase: DJ013_12410.
  L-Asparaginyl-tRNA(Asn) => L-Aspartyl-tRNA(Asn). L-Asparaginyl-tRNA(Asn) + L-Glutamate + Orthophosphate + ADP <=> L-Aspartyl-tRNA(Asn) + L-Glutamine + ATP + H2O (R04212, EC 6.3.5.6). Catalysed by aspartyl-tRNA(Asn)/glutamyl-tRNA(Gln) amidotransferase subunit A: DJ013_04865.
  L-Cysteine => L-Cysteinyl-tRNA(Cys). ATP + L-Cysteine + tRNA(Cys) <=> AMP + Diphosphate + L-Cysteinyl-tRNA(Cys) (R03650, EC 6.1.1.16). Catalysed by cysteinyl-tRNA synthetase: DJ013_05995.
  L-Glutamine => Glutaminyl-tRNA. ATP + L-Glutamine + tRNA(Gln) <=> AMP + Diphosphate + Glutaminyl-tRNA (R03652, EC 6.1.1.18). Catalysed by glutaminyl-tRNA synthetase: DJ013_21785.
  Glutaminyl-tRNA => L-Glutamyl-tRNA(Gln). Glutaminyl-tRNA + L-Glutamate + Orthophosphate + ADP <=> L-Glutamyl-tRNA(Gln) + L-Glutamine + ATP + H2O (R03905, EC 6.3.5.7). Catalysed by aspartyl-tRNA(Asn)/glutamyl-tRNA(Gln) amidotransferase subunit A: DJ013_04865.
  Glycine => Glycyl-tRNA(Gly). ATP + Glycine + tRNA(Gly) <=> AMP + Diphosphate + Glycyl-tRNA(Gly) (R03654, EC 6.1.1.14). Catalysed by glycyl-tRNA synthetase: DJ013_13565.
  L-Histidine => L-Histidyl-tRNA(His). ATP + L-Histidine + tRNA(His) <=> AMP + Diphosphate + L-Histidyl-tRNA(His) (R03655, EC 6.1.1.21). Catalysed by histidyl-tRNA synthetase: hisS (DJ013_05035).
  L-Isoleucine => L-Isoleucyl-tRNA(Ile). ATP + L-Isoleucine + tRNA(Ile) <=> AMP + Diphosphate + L-Isoleucyl-tRNA(Ile) (R03656, EC 6.1.1.5). Catalysed by isoleucyl-tRNA synthetase: DJ013_06975.
  L-Leucine => L-Leucyl-tRNA. ATP + L-Leucine + tRNA(Leu) <=> AMP + Diphosphate + L-Leucyl-tRNA (R03657, EC 6.1.1.4). Catalysed by leucyl-tRNA synthetase: DJ013_01745.
  L-Lysine => L-Lysyl-tRNA. ATP + L-Lysine + tRNA(Lys) <=> AMP + Diphosphate + L-Lysyl-tRNA (R03658, EC 6.1.1.6). Catalysed by lysyl-tRNA synthetase, class II: lysS (DJ013_14135).
  L-Methionine => L-Methionyl-tRNA. ATP + L-Methionine + tRNA(Met) <=> AMP + Diphosphate + L-Methionyl-tRNA (R03659, EC 6.1.1.10). Catalysed by methionyl-tRNA synthetase: DJ013_15560.
  L-Methionyl-tRNA + 10-Formyltetrahydrofolate <=> Tetrahydrofolate + N-Formylmethionyl-tRNA (R03940, EC 2.1.2.9). Catalysed by methionyl-tRNA formyltransferase: DJ013_14790.
  L-Phenylalanine => L-Phenylalanyl-tRNA(Phe). ATP + L-Phenylalanine + tRNA(Phe) <=> AMP + Diphosphate + L-Phenylalanyl-tRNA(Phe) (R03660, EC 6.1.1.20). Catalysed by phenylalanyl-tRNA synthetase alpha chain: DJ013_08090; phenylalanyl-tRNA synthetase beta chain: DJ013_05090.
  L-Proline => L-Prolyl-tRNA(Pro). ATP + L-Proline + tRNA(Pro) <=> AMP + Diphosphate + L-Prolyl-tRNA(Pro) (R03661, EC 6.1.1.15). Catalysed by prolyl-tRNA synthetase: DJ013_21060.
  L-Serine => L-Seryl-tRNA(Ser). ATP + L-Serine + tRNA(Ser) <=> AMP + Diphosphate + L-Seryl-tRNA(Ser) (R03662, EC 6.1.1.11). Catalysed by seryl-tRNA synthetase: DJ013_16735.
  L-Threonine => L-Threonyl-tRNA(Thr). ATP + L-Threonine + tRNA(Thr) <=> AMP + Diphosphate + L-Threonyl-tRNA(Thr) (R03663, EC 6.1.1.3). Catalysed by threonyl-tRNA synthetase: DJ013_10425.
  L-Tryptophan => L-Tryptophanyl-tRNA(Trp). ATP + L-Tryptophan + tRNA(Trp) <=> AMP + Diphosphate + L-Tryptophanyl-tRNA(Trp) (R03664, EC 6.1.1.2). Catalysed by tryptophanyl-tRNA synthetase: trpS (DJ013_05340).
  L-Valine => L-Valyl-tRNA(Val). ATP + L-Valine + tRNA(Val) <=> AMP + Diphosphate + L-Valyl-tRNA(Val) (R03665, EC 6.1.1.9). Catalysed by valyl-tRNA synthetase: DJ013_07810.
  L-Aspartate => L-Aspartyl-tRNA(Asp). tRNA(Asp) + L-Aspartate + ATP <=> L-Aspartyl-tRNA(Asp) + Diphosphate + AMP (R05577, EC 6.1.1.12). Catalysed by aspartyl-tRNA synthetase: DJ013_04860, DJ013_21825.
  L-Glutamate => L-Glutamyl-tRNA(Glu). tRNA(Glu) + L-Glutamate + ATP <=> L-Glutamyl-tRNA(Glu) + Diphosphate + AMP (R05578, EC 6.1.1.17). Catalysed by glutamyl-tRNA synthetase: DJ013_07305.
  L-Serine => L-Seryl-tRNA(Sec). ATP + L-Serine + tRNA(Sec) <=> AMP + Diphosphate + L-Seryl-tRNA(Sec) (R08218, EC 6.1.1.11). Catalysed by seryl-tRNA synthetase: DJ013_16735.

Other genes on the map:
  DJ013_14555: tRNA-Trp [K14235]

This pathway is Aminoacyl-tRNA biosynthesis - Arcticibacterium luteifluviistationis.
KEGG pathway als00970
Class: Genetic Information Processing > Translation
